Pathway: Folate biosynthesis - Nocardiopsis sp. LDBS0036
KEGG pathway nocb00790
Organism: Nocardiopsis sp. LDBS0036 (Prokaryotes > Bacteria > Actinomycetota > Nocardiopsis)
Derived from the reference map by orthology, which does not show that the pathway is active here.
Only part of this genome's gene assignments is listed here.
Class: Metabolism > Metabolism of cofactors and vitamins

## Tetrahydrofolate biosynthesis, GTP => THF (module M00126, partly present)
(1) GTP => Formamidopyrimidine nucleoside triphosphate. GTP + H2O <=> Formamidopyrimidine nucleoside triphosphate (R00428, EC 3.5.4.16). Catalysed by GTP cyclohydrolase IA: folE (UIS43_05720), folE (UIS43_20460).
(2) Formamidopyrimidine nucleoside triphosphate => 2,5-Diaminopyrimidine nucleoside triphosphate. Formamidopyrimidine nucleoside triphosphate + H2O <=> 2,5-Diaminopyrimidine nucleoside triphosphate + Formate (R05046, EC 3.5.4.16). Catalysed by GTP cyclohydrolase IA: folE.
(3) 2,5-Diaminopyrimidine nucleoside triphosphate <=> 2,5-Diamino-6-(5'-triphosphoryl-3',4'-trihydroxy-2'-oxopentyl)-amino-4-oxopyrimidine (R05048, EC 3.5.4.16). Catalysed by GTP cyclohydrolase IA: folE.
(4) 2,5-Diamino-6-(5'-triphosphoryl-3',4'-trihydroxy-2'-oxopentyl)-amino-4-oxopyrimidine => 7,8-Dihydroneopterin 3'-triphosphate. 7,8-Dihydroneopterin 3'-triphosphate + H2O <=> 2,5-Diamino-6-(5'-triphosphoryl-3',4'-trihydroxy-2'-oxopentyl)-amino-4-oxopyrimidine (R04639, EC 3.5.4.16). Catalysed by GTP cyclohydrolase IA: folE.
(5) 7,8-Dihydroneopterin 3'-triphosphate => Dihydroneopterin phosphate. Reaction R04638.
(6) Dihydroneopterin phosphate => 7,8-Dihydroneopterin. Reaction R04621.
* Alternative to steps 5-6: 7,8-Dihydroneopterin 3'-triphosphate => 7,8-Dihydroneopterin. 7,8-Dihydroneopterin 3'-triphosphate + 3 H2O <=> 7,8-Dihydroneopterin + 3 Orthophosphate (R04620, EC 3.1.3.1). Catalysed by alkaline phosphatase D: UIS43_04265.
(7) 7,8-Dihydroneopterin => 6-(Hydroxymethyl)-7,8-dihydropterin. Reaction R03504.
(8) 6-(Hydroxymethyl)-7,8-dihydropterin => 6-Hydroxymethyl-7,8-dihydropterin diphosphate. ATP + 6-(Hydroxymethyl)-7,8-dihydropterin <=> AMP + 6-Hydroxymethyl-7,8-dihydropterin diphosphate (R03503, EC 2.7.6.3). Catalysed by 2-amino-4-hydroxy-6-hydroxymethyldihydropteridine diphosphokinase: folK (UIS43_20480).
(9) From the product of step 7: 6-(Hydroxymethyl)-7,8-dihydropterin => Dihydropteroate. 6-(Hydroxymethyl)-7,8-dihydropterin + 4-Aminobenzoate <=> Dihydropteroate + H2O (R03066, EC 2.5.1.15). Catalysed by dihydropteroate synthase: folP (UIS43_20465).
(10) From the product of step 8: 6-Hydroxymethyl-7,8-dihydropterin diphosphate => Dihydropteroate. 6-Hydroxymethyl-7,8-dihydropterin diphosphate + 4-Aminobenzoate <=> Diphosphate + Dihydropteroate (R03067, EC 2.5.1.15). Catalysed by dihydropteroate synthase: folP.
(11) Dihydropteroate => Dihydrofolate. ATP + Dihydropteroate + L-Glutamate <=> ADP + Orthophosphate + Dihydrofolate (R02237, EC 6.3.2.12, 6.3.2.17). Catalysed by dihydrofolate synthase / folylpolyglutamate synthase: UIS43_10615, UIS43_10620.
(12) Dihydrofolate <=> Tetrahydrofolate. Reaction R00936 or R00939.

## PreQ1 biosynthesis, GTP => 7-Aminomethyl-7-deazaguanine (module M00988, partly present)
(1) GTP => Formamidopyrimidine nucleoside triphosphate. Reaction R00428 (folE), as in step 1 of module M00126.
(2) Formamidopyrimidine nucleoside triphosphate => 2,5-Diaminopyrimidine nucleoside triphosphate. Reaction R05046 (folE), as in step 2 of module M00126.
(3) 2,5-Diaminopyrimidine nucleoside triphosphate => 2,5-Diamino-6-(5'-triphosphoryl-3',4'-trihydroxy-2'-oxopentyl)-amino-4-oxopyrimidine. Reaction R05048 (folE), as in step 3 of module M00126.
(4) 2,5-Diamino-6-(5'-triphosphoryl-3',4'-trihydroxy-2'-oxopentyl)-amino-4-oxopyrimidine => 7,8-Dihydroneopterin 3'-triphosphate. Reaction R04639 (folE), as in step 4 of module M00126.
(5) 7,8-Dihydroneopterin 3'-triphosphate => 6-Carboxy-5,6,7,8-tetrahydropterin. 7,8-Dihydroneopterin 3'-triphosphate + H2O <=> 6-Carboxy-5,6,7,8-tetrahydropterin + Acetaldehyde + Triphosphate (R09959, EC 4.1.2.50). Catalysed by 6-pyruvoyltetrahydropterin/6-carboxytetrahydropterin synthase: UIS43_05745.
(6) 6-Carboxy-5,6,7,8-tetrahydropterin => 7-Carboxy-7-carbaguanine. 6-Carboxy-5,6,7,8-tetrahydropterin <=> 7-Carboxy-7-carbaguanine + Ammonia (R10002, EC 4.3.99.3). Catalysed by 7-carboxy-7-deazaguanine synthase: UIS43_05725.
(7) 7-Carboxy-7-carbaguanine => 7-Cyano-7-carbaguanine. 2 ATP + Ammonia + 7-Carboxy-7-carbaguanine <=> 2 AMP + 2 Diphosphate + 7-Cyano-7-carbaguanine (R09978, EC 6.3.4.20). Catalysed by 7-cyano-7-deazaguanine synthase: queC (UIS43_05730).
(8) 7-Cyano-7-carbaguanine => 7-Aminomethyl-7-carbaguanine. Reaction R07605.

## Molybdenum cofactor biosynthesis, GTP => molybdenum cofactor (module M00880, partly present)
(1) GTP => (8S)-3',8-Cyclo-7,8-dihydroguanosine 5'-triphosphate. GTP + S-Adenosyl-L-methionine + Reduced acceptor <=> (8S)-3',8-Cyclo-7,8-dihydroguanosine 5'-triphosphate + 5'-Deoxyadenosine + L-Methionine + Acceptor (R09394, EC 4.1.99.22). Catalysed by GTP 3',8-cyclase: moaA (UIS43_00770).
(2) (8S)-3',8-Cyclo-7,8-dihydroguanosine 5'-triphosphate => Precursor Z. (8S)-3',8-Cyclo-7,8-dihydroguanosine 5'-triphosphate + H2O <=> Precursor Z + Diphosphate (R11372, EC 4.6.1.17). Catalysed by cyclic pyranopterin monophosphate synthase: moaC (UIS43_14100).
(3) Precursor Z => Molybdopterin. Precursor Z + 2 Thiocarboxy-[sulfur-carrier protein] <=> Molybdopterin + 2 Sulfur-carrier protein (R09395, EC 2.8.1.12). Catalysed by molybdopterin synthase catalytic subunit: UIS43_12665.
(4) Molybdopterin => Adenylated molybdopterin. Reaction R09726.
(5) Adenylated molybdopterin => Molybdoenzyme molybdenum cofactor. Adenylated molybdopterin + Molybdate <=> Molybdoenzyme molybdenum cofactor + AMP + H2O (R09735, EC 2.10.1.1). Catalysed by molybdopterin molybdotransferase: glp (UIS43_14105), UIS43_14220, UIS43_27350.

## Further reactions
* GTP => 2,5-Diamino-6-(5-phospho-D-ribosylamino)pyrimidin-4(3H)-one. GTP + 4 H2O <=> Formate + 2,5-Diamino-6-(5-phospho-D-ribosylamino)pyrimidin-4(3H)-one + 2 Orthophosphate (R00425, EC 3.5.4.25). Catalysed by 3,4-dihydroxy 2-butanone 4-phosphate synthase / GTP cyclohydrolase II: UIS43_26055.
* 7,8-Dihydroneopterin 3'-triphosphate => 6-Pyruvoyltetrahydropterin. 7,8-Dihydroneopterin 3'-triphosphate <=> 6-Pyruvoyltetrahydropterin + Triphosphate (R04286, EC 4.2.3.12). Catalysed by 6-pyruvoyltetrahydropterin/6-carboxytetrahydropterin synthase: UIS43_05745.
* Tetrahydrofolate <=> THF-L-glutamate. ATP + Tetrahydrofolate + L-Glutamate <=> ADP + Orthophosphate + THF-L-glutamate (R00942, EC 6.3.2.17). Catalysed by dihydrofolate synthase / folylpolyglutamate synthase: UIS43_10615, UIS43_10620.
* 4a-Hydroxytetrahydrobiopterin => Dihydrobiopterin. 4a-Hydroxytetrahydrobiopterin <=> Dihydrobiopterin + H2O (R04734, EC 4.2.1.96). Catalysed by 4a-hydroxytetrahydrobiopterin dehydratase: UIS43_04665.
* Chorismate => 4-Amino-4-deoxychorismate. Chorismate + L-Glutamine <=> 4-Amino-4-deoxychorismate + L-Glutamate (R01716, EC 2.6.1.85). Catalysed by para-aminobenzoate synthetase: pabB (UIS43_02530), pabB (UIS43_04225).
* THF-polyglutamate <=> THF-polyglutamate. ATP + THF-polyglutamate(n) + L-Glutamate <=> ADP + Orthophosphate + THF-polyglutamate(n+1) (R04241, EC 6.3.2.17). Catalysed by dihydrofolate synthase / folylpolyglutamate synthase: UIS43_10615, UIS43_10620.
